One subsystem of EMBL GEMs Brevundimonas abyssalis TAR 001, a genome-scale metabolic model of Brevundimonas abyssalis TAR 001: 6 reactions and 3 genes.
The model file names no subsystems; reactions are grouped by the subsystem or pathway that their identifiers have in BiGG, VMH, KEGG or MetaCyc, so a group may be only a fragment of its pathway.

reaction | equation | compartment | EC | gene rule | PMID
Alpha-glucuronidase, de-branching xylan | H2O + Xylan (4 backbone units, 1 glcur side chain) <-> D-Glucuronate + Xylotetraose | cytosol | - | WP_021695871.1 | -
Exo-xylosidase | 3 H2O + Xylotetraose <-> 4 D-Xylose | cytosol | - | WP_081703524.1 | -
Exo-xylosidase | 2 H2O + Xylotriose <-> 3 D-Xylose | cytosol | - | WP_081703524.1 | -
Exo-xylosidase | H2O + Xylobiose <-> 2 D-Xylose | cytosol | - | WP_081703524.1 | -
Xylanase (endo-acting) (extracellular) | H2O + Xylan (12 backbone units, 3 glcur side chain) -> Xylan (4 backbone units, 1 glcur side chain) + Xylan (8 backbone units, 2 glcur side chain) | extracellular space | - | WP_045318583.1 | -
Xylanase (endo-acting) (extracellular) | H2O + Xylan (8 backbone units, 2 glcur side chain) -> 2 Xylan (4 backbone units, 1 glcur side chain) | extracellular space | - | WP_045318583.1 | -

Subsystem: Xylan Metabolism